# Cell cycle organisation > organelle division > mitochondrion and peroxisome division

Organism: Trochodendron aralioides
Source: MapMan bin assignment (PLAZA 5.0)

Cell cycle organisation > organelle division > mitochondrion and peroxisome division > dynamin-like protein (DRP3) (4):
TAR636G1178, TAR625G1467, TAR376G0912, TAR628G0314

Cell cycle organisation > organelle division > mitochondrion and peroxisome division > DRP3-recruiting factor (FIS1) (2):
- TAR369G0505
- TAR623G0279

Cell cycle organisation > organelle division > mitochondrion and peroxisome division > division factor (PMD) (3):
TAR622G1344, TAR627G0640, TAR629G3165

Cell cycle organisation > organelle division > mitochondrion and peroxisome division > mitochondrial fission factor (NETWORK/ELM1) (1):
- TAR623G0898

Cell cycle organisation > organelle division > mitochondrion and peroxisome division > peroxisomal fission factor (PEX11) (5):
- TAR374G1149
- TAR374G1172
- TAR374G1649
- TAR381G0550
- TAR629G1607

Cell cycle organisation > organelle division > mitochondrion and peroxisome division > PEX11-repression factor (FHA3) (2):
TAR362G1060, TAR633G1100

Identifier: 13.6.2
Parent bin: Cell cycle organisation > organelle division
Child terms with annotated genes: Cell cycle organisation > organelle division > mitochondrion and peroxisome division > dynamin-like protein (DRP3) (4); Cell cycle organisation > organelle division > mitochondrion and peroxisome division > DRP3-recruiting factor (FIS1) (2); Cell cycle organisation > organelle division > mitochondrion and peroxisome division > division factor (PMD) (3); Cell cycle organisation > organelle division > mitochondrion and peroxisome division > mitochondrial fission factor (NETWORK/ELM1) (1); Cell cycle organisation > organelle division > mitochondrion and peroxisome division > peroxisomal fission factor (PEX11) (5); Cell cycle organisation > organelle division > mitochondrion and peroxisome division > PEX11-repression factor (FHA3) (2)
